Butanoate metabolism - Rickettsia philipii
KEGG pathway rph00650
Organism: Rickettsia philipii (Prokaryotes > Bacteria > Alphaproteobacteria > Rickettsia)
Projected from a reference pathway through KEGG orthologs, so not all of it need apply to this organism.
Class: Metabolism > Carbohydrate metabolism

## Reactions
* Succinate semialdehyde => Succinate. Succinate semialdehyde + NAD+ + H2O <=> Succinate + NADH + H+ (R00713, EC 1.2.1.16). Catalysed by succinate-semialdehyde dehydrogenase / glutarate-semialdehyde dehydrogenase: RSA_03450.
* Succinate semialdehyde => Succinate. Succinate semialdehyde + NADP+ + H2O <=> Succinate + NADPH + H+ (R00714, EC 1.2.1.16, 1.2.1.79). Catalysed by succinate-semialdehyde dehydrogenase / glutarate-semialdehyde dehydrogenase: RSA_03450.
* Acetoacetate <=> Acetoacetyl-CoA. Succinyl-CoA + Acetoacetate <=> Succinate + Acetoacetyl-CoA (R00410, EC 2.8.3.5). Catalysed by 3-oxoacid CoA-transferase subunit A: RSA_05010.
* Succinate <=> Fumarate. Quinone + Succinate <=> Hydroquinone + Fumarate (R02164, EC 1.3.5.1). Catalysed by succinate dehydrogenase flavoprotein subunit: sdhA (RSA_00925); succinate dehydrogenase iron-sulfur subunit: sdhB (RSA_00400); succinate dehydrogenase cytochrome b subunit: RSA_00910; succinate dehydrogenase membrane anchor subunit: RSA_00920.
* (R)-3-Hydroxybutanoyl-CoA <=> Poly-beta-hydroxybutyrate. n (R)-3-Hydroxybutanoyl-CoA <=> Poly-beta-hydroxybutyrate + n CoA (R04254, EC 2.3.1.304). Catalysed by poly[(R)-3-hydroxyalkanoate] polymerase subunit PhaC: RSA_06295.
